MapMan bin: Protein homeostasis > autophagy > phagophore expansion > membrane shuttling
Species: Zea mays
Database: MapMan bin assignment (PLAZA 5.0)
Identifier: 19.3.3.5
Parent bin: Protein homeostasis > autophagy > phagophore expansion
Child terms with annotated genes: Protein homeostasis > autophagy > phagophore expansion > membrane shuttling > ATG9-2-18 membrane-recruiting complex (12); Protein homeostasis > autophagy > phagophore expansion > membrane shuttling > ATG9-transport factor (ATG27) (1)

Protein homeostasis > autophagy > phagophore expansion > membrane shuttling > ATG9-2-18 membrane-recruiting complex (12):
LOC100501577, LOC103635676, Zm00001eb207250, LOC100272812, LOC103651130, LOC103636317, Zm00001eb352300, LOC103630344, LOC109942396, LOC100501634, LOC103629977, LOC100502331

Protein homeostasis > autophagy > phagophore expansion > membrane shuttling > ATG9-transport factor (ATG27) (1):
LOC100502280
